A KEGG organism pathway
Organism: Acidiphilium cryptum (Prokaryotes > Bacteria > Alphaproteobacteria > Acidiphilium)
The steps and any description are KEGG's general ones. This genome's genes are matched to them by orthology.

Reactions
  L-Glutamate => L-Glutamyl 5-phosphate. ATP + L-Glutamate <=> ADP + L-Glutamyl 5-phosphate (R00239, EC 2.7.2.11). Catalysed by glutamate 5-kinase: Acry_0234.
  L-Glutamyl 5-phosphate => L-Glutamate 5-semialdehyde. L-Glutamate 5-semialdehyde + Orthophosphate + NADP+ <=> L-Glutamyl 5-phosphate + NADPH + H+ (R03313, EC 1.2.1.41). Catalysed by glutamate-5-semialdehyde dehydrogenase: Acry_1548.

The pathway described above: Carbapenem biosynthesis - Acidiphilium cryptum
KEGG pathway acr00332
Class: Metabolism > Biosynthesis of other secondary metabolites
